Organism: Solanum tuberosum
Source: MapMan bin assignment (Mercator4 v7, UniTato)

Genes assigned to this bin (1):
- Soltu.DM.03G021030

MapMan bin: 23 > 5 > 2 > 1 > 7
Identifier: 23.5.2.1.7
Parent bin: Protein translocation > nucleus > nucleocytoplasmic transport > nuclear transport receptor activities
